Hydrogen sulfide biosynthesis in Marinobacter pelagius

Class: Sulfur metabolism. Proteins placed by automatic annotation (unreviewed entries).

Sub-pathway: sulfite from sulfate
Step 1 of 3: sulfate adenylyltransferase (EC 2.7.7.4). Genes: cysD (SAMN04487961_1380, A0A1I4U0K1), cysN (SAMN04487961_1379, A0A1I4U104), cysD (SAMN04487961_1477, A0A1I4UN77), cysN (SAMN04487961_1478, A0A1I4UNA9)
  sulfate + ATP + H(+) = adenosine 5'-phosphosulfate + diphosphate [RHEA:18133]
Step 2 of 3: adenylyl-sulfate kinase (EC 2.7.1.25). Genes: cysC (SAMN04487961_1369, A0A1I4TZQ3)
  adenosine 5'-phosphosulfate + ATP = 3'-phosphoadenylyl sulfate + ADP + H(+) [RHEA:24152]
